Pathway: Lipopolysaccharide biosynthesis - Segatella bryantii
KEGG pathway pby00540
Organism: Segatella bryantii (Prokaryotes > Bacteria > Bacteroidota > Segatella)
Projected from a reference pathway through KEGG orthologs, so not all of it need apply to this organism.
Only part of this genome's gene assignments is listed here.
Class: Metabolism > Glycan biosynthesis and metabolism

KDO2-lipid A biosynthesis, Raetz pathway, LpxL-LpxM type (module M00060, partly present)
Step 1: UDP-N-acetyl-alpha-D-glucosamine => UDP-3-O-(3-hydroxytetradecanoyl)-N-acetylglucosamine. (3R)-3-Hydroxytetradecanoyl-[acyl-carrier protein] + UDP-N-acetyl-alpha-D-glucosamine <=> Acyl-carrier protein + UDP-3-O-(3-hydroxytetradecanoyl)-N-acetylglucosamine (R04567, EC 2.3.1.129). Catalysed by UDP-N-acetylglucosamine acyltransferase: lpxA (L6471_06810).
Step 2: UDP-3-O-(3-hydroxytetradecanoyl)-N-acetylglucosamine => UDP-3-O-(3-hydroxytetradecanoyl)-D-glucosamine. UDP-3-O-(3-hydroxytetradecanoyl)-N-acetylglucosamine + H2O <=> UDP-3-O-(3-hydroxytetradecanoyl)-D-glucosamine + Acetate (R04587, EC 3.5.1.108). Catalysed by UDP-3-O-[3-hydroxymyristoyl] N-acetylglucosamine deacetylase / 3-hydroxyacyl-[acyl-carrier-protein] dehydratase: L6471_06815.
Step 3: UDP-3-O-(3-hydroxytetradecanoyl)-D-glucosamine => UDP-2,3-bis(3-hydroxytetradecanoyl)glucosamine. UDP-3-O-(3-hydroxytetradecanoyl)-D-glucosamine + (3R)-3-Hydroxytetradecanoyl-[acyl-carrier protein] <=> UDP-2,3-bis(3-hydroxytetradecanoyl)glucosamine + Acyl-carrier protein (R04550, EC 2.3.1.191). Catalysed by UDP-3-O-[3-hydroxymyristoyl] glucosamine N-acyltransferase: lpxD (L6471_06820).
Step 4: UDP-2,3-bis(3-hydroxytetradecanoyl)glucosamine => Lipid X. UDP-2,3-bis(3-hydroxytetradecanoyl)glucosamine + H2O <=> UMP + Lipid X (R04549, EC 3.6.1.54). Catalysed by UDP-2,3-diacylglucosamine hydrolase: L6471_13330.
Step 5: UDP-2,3-bis(3-hydroxytetradecanoyl)glucosamine + Lipid X => Lipid A disaccharide. UDP-2,3-bis(3-hydroxytetradecanoyl)glucosamine + Lipid X <=> UDP + Lipid A disaccharide (R04606, EC 2.4.1.182). Catalysed by lipid-A-disaccharide synthase: lpxB (L6471_11455).
Step 6: Lipid A disaccharide => 2,3,2'3'-Tetrakis(3-hydroxytetradecanoyl)-D-glucosaminyl-1,6-beta-D-glucosamine 1,4'-bisphosphate. ATP + Lipid A disaccharide <=> ADP + 2,3,2'3'-Tetrakis(3-hydroxytetradecanoyl)-D-glucosaminyl-1,6-beta-D-glucosamine 1,4'-bisphosphate (R04657, EC 2.7.1.130). Catalysed by tetraacyldisaccharide 4'-kinase: lpxK (L6471_06015).
Step 7: 2,3,2'3'-Tetrakis(3-hydroxytetradecanoyl)-D-glucosaminyl-1,6-beta-D-glucosamine 1,4'-bisphosphate => 3-Deoxy-D-manno-octulosonyl-lipid IV(A). 2,3,2'3'-Tetrakis(3-hydroxytetradecanoyl)-D-glucosaminyl-1,6-beta-D-glucosamine 1,4'-bisphosphate + CMP-3-deoxy-D-manno-octulosonate <=> 3-Deoxy-D-manno-octulosonyl-lipid IV(A) + CMP (R04658, EC 2.4.99.12). Catalysed by 3-deoxy-D-manno-octulosonic-acid transferase: L6471_13135.
Step 8: 3-Deoxy-D-manno-octulosonyl-lipid IV(A) => KDO2-lipid IVA. 3-Deoxy-D-manno-octulosonyl-lipid IV(A) + CMP-3-deoxy-D-manno-octulosonate <=> KDO2-lipid IVA + CMP (R05074, EC 2.4.99.13). Catalysed by 3-deoxy-D-manno-octulosonic-acid transferase: L6471_13135.
Step 9: KDO2-lipid IVA => Lauroyl-KDO2-lipid IV(A). Dodecanoyl-[acyl-carrier protein] + KDO2-lipid IVA <=> Lauroyl-KDO2-lipid IV(A) + Acyl-carrier protein (R05146, EC 2.3.1.241). Catalysed by Kdo2-lipid IVA lauroyltransferase/acyltransferase: L6471_04435.
Step 10: Lauroyl-KDO2-lipid IV(A) => KDO2-lipid A. Reaction R05075.

Further reactions
  Octadecanoyl-[acyl-carrier protein] + H. pylori KDO2-lipid IVA <=> Stearoyl-KDO2-lipid IVA + Acyl-carrier protein (R12193, EC 2.3.1.-). Catalysed by Kdo2-lipid IVA lauroyltransferase/acyltransferase: L6471_04435.
  3-Deoxy-D-manno-octulosonyl-lipid IV(A) + CMP-3-deoxy-D-manno-octulosonate <=> Di[3-deoxy-D-manno-octulosonyl]-lipid IV(A) + CMP (R06285, EC 2.4.99.13). Catalysed by 3-deoxy-D-manno-octulosonic-acid transferase: L6471_13135.
